A KEGG organism pathway
Organism: Magnetospirillum sp. XM-1 (Prokaryotes > Bacteria > Alphaproteobacteria > Magnetospirillum)
Projected from a reference pathway through KEGG orthologs, so not all of it need apply to this organism.

Reactions:
* L-Alanine <=> D-Alanine (R00401, EC 5.1.1.1). Catalysed by alanine racemase: alr (XM1_2856).
* D-Alanine => D-Alanyl-D-alanine. ATP + 2 D-Alanine <=> ADP + Orthophosphate + D-Alanyl-D-alanine (R01150, EC 6.3.2.4). Catalysed by D-alanine-D-alanine ligase: ddlB (XM1_1508).
* D-Glutamine => D-Glutamate. D-Glutamine + H2O <=> D-Glutamate + Ammonia (R01579, EC 3.5.1.2). Catalysed by phosphoribosylformylglycinamidine synthase subunit PurQ / glutaminase: purQ (XM1_2875).
* D-Glutamate => UDP-N-acetylmuramoyl-L-alanyl-D-glutamate. ATP + UDP-N-acetylmuramoyl-L-alanine + D-Glutamate <=> ADP + Orthophosphate + UDP-N-acetylmuramoyl-L-alanyl-D-glutamate (R02783, EC 6.3.2.9). Catalysed by UDP-N-acetylmuramoylalanine--D-glutamate ligase: murD (XM1_1513).
* L-Glutamate <=> D-Glutamate (R00260, EC 5.1.1.3). Catalysed by glutamate racemase: murI (XM1_4399), murI (XM1_1696).
* D-Phenylalanine => Phenylpyruvate. D-Phenylalanine + H2O + Quinone <=> Phenylpyruvate + Ammonia + Hydroquinone (R01374, EC 1.4.5.1). Catalysed by D-amino-acid dehydrogenase: dadA (XM1_3646).
* LL-2,6-Diaminoheptanedioate <=> meso-2,6-Diaminoheptanedioate (R02735, EC 5.1.1.7). Catalysed by diaminopimelate epimerase: dapF (XM1_1146).
* meso-2,6-Diaminoheptanedioate => L-Lysine. meso-2,6-Diaminoheptanedioate <=> L-Lysine + CO2 (R00451, EC 4.1.1.20). Catalysed by diaminopimelate decarboxylase: lysA (XM1_0789).

Name of this pathway: D-Amino acid metabolism - Magnetospirillum sp. XM-1
KEGG pathway magx00470
Class: Metabolism > Metabolism of other amino acids
